Pyridoxine 5'-phosphate biosynthesis in Halomonas halmophila

Class: Cofactor biosynthesis. Proteins placed by automatic annotation (unreviewed entries).

Sub-pathway: pyridoxine 5'-phosphate from D-erythrose 4-phosphate
Step 2 of 5: 4-phosphoerythronate dehydrogenase (EC 1.1.1.290). Genes: pdxB (HHA01_12150, A0A4Y4F562)
  4-phospho-D-erythronate + NAD(+) = (R)-3-hydroxy-2-oxo-4-phosphooxybutanoate + NADH + H(+) [RHEA:18829]
Step 3 of 5: phosphoserine transaminase (EC 2.6.1.52). Genes: serC (HHA01_15400, A0A4Y4EZT7)
  4-(phosphooxy)-L-threonine + 2-oxoglutarate = (R)-3-hydroxy-2-oxo-4-phosphooxybutanoate + L-glutamate [RHEA:16573]
  O-phospho-L-serine + 2-oxoglutarate = 3-phosphooxypyruvate + L-glutamate [RHEA:14329]
Step 4 of 5: 4-hydroxythreonine-4-phosphate dehydrogenase (EC 1.1.1.262). Genes: pdxA1 (HHA01_03230, A0A4Y4EW47)
  4-(phosphooxy)-L-threonine + NAD(+) = 3-amino-2-oxopropyl phosphate + CO2 + NADH [RHEA:32275]
Step 5 of 5: pyridoxine 5'-phosphate synthase (EC 2.6.99.2). Genes: pdxJ (HHA01_19550, A0A4Y4F796)
  3-amino-2-oxopropyl phosphate + 1-deoxy-D-xylulose 5-phosphate = pyridoxine 5'-phosphate + phosphate + 2 H2O + H(+) [RHEA:15265]
